Coenzyme metabolism > NAD/NADP biosynthesis > nicotinamide/nicotinate mononucleotide adenylyltransferase
Chenopodium quinoa, MapMan bin assignment (PLAZA 5.0)

Identifier: 7.9.3
Parent bin: Coenzyme metabolism > NAD/NADP biosynthesis

Genes assigned to this bin (2):
- LOC110714450 (nicotinamide/nicotinic acid mononucleotide adenylyltransferase-like)
- LOC110731599 (nicotinamide/nicotinic acid mononucleotide adenylyltransferase)
